DNA replication in Magnetospirillum fulvum

Class: Genetic information processing. Proteins placed by automatic annotation (unreviewed entries).

Member: ribonucleoside-diphosphate reductase (EC 1.17.4.1). Genes: SAMN04244559_03084 (A0A1H6JAI0), SAMN04244559_03083 (A0A1H6JEF0)
  a 2'-deoxyribonucleoside 5'-diphosphate + [thioredoxin]-disulfide + H2O = a ribonucleoside 5'-diphosphate + [thioredoxin]-dithiol [RHEA:23252]
